EMBL GEMs Campylobacter pinnipediorum subsp pinnipediorum RM17260: Citric Acid Cycle
Organism: Campylobacter pinnipediorum subsp pinnipediorum RM17260
7 reactions and 7 genes.
The model file names no subsystems; reactions are grouped by the subsystem or pathway that their identifiers have in BiGG, VMH, KEGG or MetaCyc, so a group may be only a fragment of its pathway.

- Acetyl-CoA + H2O + Oxaloacetate → Citrate + Coenzyme A + H+ in the cytosol. Citrate synthase (EC 2.3.3.3), encoded by WP_078440778.1.
- Citrate ⇌ Isocitrate in the cytosol. Aconitase (EC 4.2.1.3), encoded by WP_078440417.1.
- Cis-Aconitate + H2O ⇌ Isocitrate in the cytosol. Aconitase (half-reaction B, Isocitrate hydro-lyase) (EC 4.2.1.3), encoded by WP_078440417.1.
- Isocitrate + Nicotinamide adenine dinucleotide phosphate ⇌ 2-Oxoglutarate + CO2 + Nicotinamide adenine dinucleotide phosphate - reduced in the cytosol. Isocitrate dehydrogenase (NADP) (EC 1.1.1.42), encoded by WP_078397828.1.
- Citrate ⇌ Cis-Aconitate + H2O in the cytosol. Aconitase (half-reaction A, Citrate hydro-lyase) (EC 4.2.1.3), encoded by WP_078440417.1.
- Fumarate + H2O ⇌ L-Malate in the cytosol. Fumarase (EC 4.2.1.2), encoded by WP_069633091.1 and WP_078415133.1.
- ATP + Coenzyme A + Succinate ⇌ ADP + Phosphate + Succinyl-CoA in the cytosol. Succinyl-CoA synthetase (ADP-forming) (EC 6.2.1.5), encoded by WP_078440592.1 and WP_078440593.1.

Genes: WP_078440417.1, WP_078440778.1, WP_069633091.1, WP_078415133.1, WP_078397828.1, WP_078440592.1, WP_078440593.1